Organism: Lupinus albus
Source: MapMan bin assignment (PLAZA 5.0)

ESCRT-mediated sorting (60):
Lalb_Chr00c48g0412951, Lalb_Chr00c48g0413001, Lalb_Chr01g0002191, Lalb_Chr01g0004551, Lalb_Chr01g0006481, Lalb_Chr01g0009901, Lalb_Chr01g0009911, Lalb_Chr02g0145921, Lalb_Chr02g0150941, Lalb_Chr02g0152621, Lalb_Chr02g0155361, Lalb_Chr03g0024731, Lalb_Chr03g0027661, Lalb_Chr03g0029291, Lalb_Chr03g0032361, Lalb_Chr03g0033451, Lalb_Chr03g0035781, Lalb_Chr04g0248131, Lalb_Chr04g0254791, Lalb_Chr04g0257391, Lalb_Chr04g0259041, Lalb_Chr05g0218201, Lalb_Chr05g0223491, Lalb_Chr05g0229731, Lalb_Chr06g0169871,
Lalb_Chr06g0171921, Lalb_Chr07g0181061, Lalb_Chr08g0232491, Lalb_Chr08g0233171, Lalb_Chr08g0238191, Lalb_Chr09g0327391, Lalb_Chr09g0331171, Lalb_Chr09g0331691, Lalb_Chr10g0099921, Lalb_Chr11g0068611, Lalb_Chr14g0371481, Lalb_Chr14g0372911, Lalb_Chr14g0373371, Lalb_Chr14g0374101, Lalb_Chr14g0375271, Lalb_Chr15g0090081, Lalb_Chr16g0380971, Lalb_Chr16g0383421, Lalb_Chr16g0390961, Lalb_Chr19g0131471, Lalb_Chr19g0132531, Lalb_Chr19g0136611, Lalb_Chr19g0138921, Lalb_Chr19g0139471, Lalb_Chr21g0312811,
Lalb_Chr22g0349791, Lalb_Chr22g0349821, Lalb_Chr22g0356491, Lalb_Chr23g0265201, Lalb_Chr24g0393911, Lalb_Chr24g0395311, Lalb_Chr24g0395851, Lalb_Chr24g0396251, Lalb_Chr25g0279791, Lalb_Chr25g0289901

Retromer-mediated protein recycling (15):
Lalb_Chr01g0013311, Lalb_Chr02g0154801, Lalb_Chr03g0033441, Lalb_Chr04g0263041, Lalb_Chr05g0212241, Lalb_Chr09g0321591, Lalb_Chr10g0103571, Lalb_Chr10g0103701, Lalb_Chr17g0345391, Lalb_Chr17g0345531, Lalb_Chr17g0346931, Lalb_Chr21g0318141, Lalb_Chr22g0351641, Lalb_Chr24g0398171, Lalb_Chr25g0280071

Ubiquitylated cargo adaptation (23):
Lalb_Chr08g0240941 Lalb_Chr11g0066281 Lalb_Chr12g0200971 Lalb_Chr25g0289951 Lalb_Chr03g0043671 Lalb_Chr07g0184041 Lalb_Chr07g0182151 Lalb_Chr07g0182161 Lalb_Chr12g0202811 Lalb_Chr16g0376571 Lalb_Chr05g0216871 Lalb_Chr17g0338751 Lalb_Chr08g0243211 Lalb_Chr02g0145581 Lalb_Chr21g0308571 Lalb_Chr05g0211231 Lalb_Chr23g0271231 Lalb_Chr09g0320161 Lalb_Chr08g0237771 Lalb_Chr11g0064421 Lalb_Chr23g0269521 Lalb_Chr01g0023581 Lalb_Chr05g0222421

Recycling (6):
Lalb_Chr04g0248191 Lalb_Chr07g0177041 Lalb_Chr10g0107141 Lalb_Chr15g0081651 Lalb_Chr17g0348701 Lalb_Chr18g0056861

Clathrin-independent machinery (1):
Lalb_Chr23g0268381

MapMan bin: Vesicle trafficking > endocytic trafficking
Identifier: 22.4
Parent bin: Vesicle trafficking
Child terms with annotated genes: Vesicle trafficking > endocytic trafficking > ESCRT-mediated sorting (60); Vesicle trafficking > endocytic trafficking > Retromer-mediated protein recycling (15); Vesicle trafficking > endocytic trafficking > ubiquitylated cargo adaptation (23); Vesicle trafficking > endocytic trafficking > endocytic recycling (6); Vesicle trafficking > endocytic trafficking > clathrin-independent machinery (1)
